Pathway: Inositol phosphate metabolism - Panthera leo (lion)
KEGG pathway plez00562
Organism: Panthera leo (lion) (Eukaryotes > Animals > Mammals > Carnivora)
The steps and any description are KEGG's general ones. This genome's genes are matched to them by orthology.
Class: Metabolism > Carbohydrate metabolism

## Inositol phosphate metabolism, PI=> PIP2 => Ins(1,4,5)P3 => Ins(1,3,4,5)P4 (module M00130, complete in this genome)
1) 1-Phosphatidyl-D-myo-inositol => 1-Phosphatidyl-1D-myo-inositol 4-phosphate. ATP + 1-Phosphatidyl-D-myo-inositol <=> ADP + 1-Phosphatidyl-1D-myo-inositol 4-phosphate (R03361, EC 2.7.1.67). Catalysed by phosphatidylinositol 4-kinase A: PI4KA (122203173); phosphatidylinositol 4-kinase type 2: PI4K2A (122201984), PI4K2B (122218564); phosphatidylinositol 4-kinase B: PI4KB (122228708).
2) 1-Phosphatidyl-1D-myo-inositol 4-phosphate => 1-Phosphatidyl-D-myo-inositol 4,5-bisphosphate. ATP + 1-Phosphatidyl-1D-myo-inositol 4-phosphate <=> ADP + 1-Phosphatidyl-D-myo-inositol 4,5-bisphosphate (R03469, EC 2.7.1.68). Catalysed by 1-phosphatidylinositol-4-phosphate 5-kinase: PIP5K1B (122205423), PIP5K1C (122213764), PIP5K1A (122228704); phosphatidylinositol-4-phosphate 5-kinase-like protein 1: PIP5KL1 (122205048).
3) 1-Phosphatidyl-D-myo-inositol 4,5-bisphosphate => D-myo-Inositol 1,4,5-trisphosphate. 1-Phosphatidyl-D-myo-inositol 4,5-bisphosphate + H2O <=> D-myo-Inositol 1,4,5-trisphosphate + 1,2-Diacyl-sn-glycerol (R03435, EC 3.1.4.11). Catalysed by phosphatidylinositol phospholipase C, gamma-1: PLCG1 (122215535); phosphatidylinositol phospholipase C, delta: PLCD3 (122207038), PLCD4 (122226644), PLCD1 (122229788); phosphatidylinositol phospholipase C, beta: PLCB3 (122200177), PLCB1 (122215803), PLCB4 (122215806), PLCB2 (122222194); phosphatidylinositol phospholipase C, gamma-2: PLCG2 (122207910); phosphatidylinositol phospholipase C, epsilon: 122201660; phosphatidylinositol phospholipase C, zeta: PLCZ1 (122224298); phosphatidylinositol phospholipase C, eta: PLCH2 (122227173), PLCH1 (122230118).
4) D-myo-Inositol 1,4,5-trisphosphate => 1D-myo-Inositol 1,3,4,5-tetrakisphosphate. ATP + D-myo-Inositol 1,4,5-trisphosphate <=> ADP + 1D-myo-Inositol 1,3,4,5-tetrakisphosphate (R03433, EC 2.7.1.127). Catalysed by 1D-myo-inositol-triphosphate 3-kinase: ITPKC (122208612), ITPKB (122212343), ITPKA (122221207).

## Inositol phosphate metabolism, Ins(1,3,4,5)P4 => Ins(1,3,4)P3 => myo-inositol (module M00131, complete in this genome)
1) 1D-myo-Inositol 1,3,4,5-tetrakisphosphate => 1D-myo-Inositol 1,3,4-trisphosphate. 1D-myo-Inositol 1,3,4,5-tetrakisphosphate + H2O <=> 1D-myo-Inositol 1,3,4-trisphosphate + Orthophosphate (R03430, EC 3.1.3.56). Catalysed by inositol polyphosphate 5-phosphatase INPP5A: INPP5A (122202151); inositol polyphosphate 5-phosphatase INPP5J/K: INPP5J (122203939), INPP5K (122207206).
2) 1D-myo-Inositol 1,3,4-trisphosphate => D-myo-Inositol 3,4-bisphosphate. 1D-myo-Inositol 1,3,4-trisphosphate + H2O <=> D-myo-Inositol 3,4-bisphosphate + Orthophosphate (R03427, EC 3.1.3.57). Catalysed by inositol polyphosphate 1-phosphatase: INPP1 (122226387).
3) D-myo-Inositol 3,4-bisphosphate => 1D-myo-Inositol 3-phosphate. D-myo-Inositol 3,4-bisphosphate + H2O <=> 1D-myo-Inositol 3-phosphate + Orthophosphate (R04372, EC 3.1.3.66). Catalysed by inositol polyphosphate-4-phosphatase: INPP4A (122215959), INPP4B (122217830).
4) 1D-myo-Inositol 3-phosphate => myo-Inositol. 1D-myo-Inositol 3-phosphate + H2O <=> myo-Inositol + Orthophosphate (R01187, EC 3.1.3.25). Catalysed by myo-inositol-1(or 4)-monophosphatase: IMPA2 (122203067), IMPA1 (122210557).

## Inositol phosphate metabolism, Ins(1,3,4)P3 => phytate (module M00132, complete in this genome)
1) 1D-myo-Inositol 1,3,4-trisphosphate => 1D-myo-Inositol 1,3,4,6-tetrakisphosphate. ATP + 1D-myo-Inositol 1,3,4-trisphosphate <=> ADP + 1D-myo-Inositol 1,3,4,6-tetrakisphosphate (R03429, EC 2.7.1.159). Catalysed by inositol-1,3,4-trisphosphate 5/6-kinase / inositol-tetrakisphosphate 1-kinase: ITPK1 (122223075).
2) 1D-myo-Inositol 1,3,4,6-tetrakisphosphate => 1D-myo-Inositol 1,3,4,5,6-pentakisphosphate. ATP + 1D-myo-Inositol 1,3,4,6-tetrakisphosphate <=> ADP + 1D-myo-Inositol 1,3,4,5,6-pentakisphosphate (R03478, EC 2.7.1.140). Catalysed by inositol-polyphosphate multikinase: IPMK (122201871).
3) 1D-myo-Inositol 1,3,4,5,6-pentakisphosphate => Phytic acid. Phytic acid + ADP <=> 1D-myo-Inositol 1,3,4,5,6-pentakisphosphate + ATP (R05202, EC 2.7.1.158). Catalysed by inositol-pentakisphosphate 2-kinase: IPPK (122204684).

## Further reactions
* 1-Phosphatidyl-D-myo-inositol => Inositol 1-phosphate. 1-Phosphatidyl-D-myo-inositol + H2O <=> Inositol 1-phosphate + 1,2-Diacyl-sn-glycerol (R03332, EC 3.1.4.11). Catalysed by phosphatidylinositol phospholipase C, gamma-1: PLCG1; phosphatidylinositol phospholipase C, delta: PLCD3, PLCD4, PLCD1; phosphatidylinositol phospholipase C, beta: PLCB3, PLCB1, PLCB4, PLCB2; phosphatidylinositol phospholipase C, gamma-2: PLCG2; phosphatidylinositol phospholipase C, epsilon: 122201660; phosphatidylinositol phospholipase C, zeta: PLCZ1; phosphatidylinositol phospholipase C, eta: PLCH2, PLCH1.
* Inositol 1-phosphate => myo-Inositol. Inositol 1-phosphate + H2O <=> myo-Inositol + Orthophosphate (R01185, EC 3.1.3.25). Catalysed by myo-inositol-1(or 4)-monophosphatase: IMPA2, IMPA1.
* 3-Oxopropanoate => Acetyl-CoA. 3-Oxopropanoate + CoA + NAD+ <=> Acetyl-CoA + CO2 + NADH + H+ (R00705, EC 1.2.1.18, 1.2.1.27). Catalysed by malonate-semialdehyde dehydrogenase (acetylating) / methylmalonate-semialdehyde dehydrogenase: ALDH6A1 (122222928).
* 3-Oxopropanoate => Acetyl-CoA. 3-Oxopropanoate + CoA + NADP+ <=> Acetyl-CoA + CO2 + NADPH + H+ (R00706, EC 1.2.1.18). Catalysed by malonate-semialdehyde dehydrogenase (acetylating) / methylmalonate-semialdehyde dehydrogenase: ALDH6A1.
* Glycerone phosphate => D-Glyceraldehyde 3-phosphate. D-Glyceraldehyde 3-phosphate <=> Glycerone phosphate (R01015, EC 5.3.1.1). Catalysed by triosephosphate isomerase (TIM): TPI1 (122224178).
* myo-Inositol => D-Glucuronate. myo-Inositol + Oxygen <=> D-Glucuronate + H2O (R01184, EC 1.13.99.1). Catalysed by inositol oxygenase: MIOX (122223773).
* myo-Inositol => 1-Phosphatidyl-D-myo-inositol. CDP-diacylglycerol + myo-Inositol <=> CMP + 1-Phosphatidyl-D-myo-inositol (R01802, EC 2.7.8.11). Catalysed by CDP-diacylglycerol--inositol 3-phosphatidyltransferase: CDIPT (122209975).
* 1-Phosphatidyl-D-myo-inositol => 1-Phosphatidyl-1D-myo-inositol 3-phosphate. ATP + 1-Phosphatidyl-D-myo-inositol <=> ADP + 1-Phosphatidyl-1D-myo-inositol 3-phosphate (R03362, EC 2.7.1.137, 2.7.1.154). Catalysed by phosphatidylinositol 3-kinase: PIK3C3 (122204111); phosphatidylinositol-4-phosphate 3-kinase: PIK3C2A (122199276), PIK3C2B (122211518), PIK3C2G (122224297).
* 1-Phosphatidyl-1D-myo-inositol 3-phosphate => 1-Phosphatidyl-D-myo-inositol. 1-Phosphatidyl-1D-myo-inositol 3-phosphate + H2O <=> 1-Phosphatidyl-D-myo-inositol + Orthophosphate (R03363, EC 3.1.3.67). Catalysed by phosphatidylinositol-3,4,5-trisphosphate 3-phosphatase and dual-specificity protein phosphatase PTEN: PTEN (122202835).
* Phosphatidylinositol-3,4,5-trisphosphate => 1-Phosphatidyl-D-myo-inositol 4,5-bisphosphate. Phosphatidylinositol-3,4,5-trisphosphate + H2O <=> 1-Phosphatidyl-D-myo-inositol 4,5-bisphosphate + Orthophosphate (R04513, EC 3.1.3.67). Catalysed by phosphatidylinositol-3,4,5-trisphosphate 3-phosphatase and dual-specificity protein phosphatase PTEN: PTEN.
* 1-Phosphatidyl-D-myo-inositol 4,5-bisphosphate => 1-Phosphatidyl-1D-myo-inositol 4-phosphate. 1-Phosphatidyl-D-myo-inositol 4,5-bisphosphate + H2O <=> 1-Phosphatidyl-1D-myo-inositol 4-phosphate + Orthophosphate (R04404, EC 3.1.3.36). Catalysed by inositol polyphosphate 5-phosphatase INPP5B/F: INPP5B (122228855); inositol polyphosphate 5-phosphatase INPP5E: INPP5E (122204727); synaptojanin: SYNJ1 (122198701), SYNJ2 (122220532).
* 1-Phosphatidyl-1D-myo-inositol 4-phosphate => 1-Phosphatidyl-1D-myo-inositol 3,4-bisphosphate. ATP + 1-Phosphatidyl-1D-myo-inositol 4-phosphate <=> ADP + 1-Phosphatidyl-1D-myo-inositol 3,4-bisphosphate (R05795, EC 2.7.1.154). Catalysed by phosphatidylinositol-4-phosphate 3-kinase: PIK3C2A, PIK3C2B, PIK3C2G.
* 1-Phosphatidyl-1D-myo-inositol 3,4-bisphosphate => 1-Phosphatidyl-1D-myo-inositol 3-phosphate. 1-Phosphatidyl-1D-myo-inositol 3,4-bisphosphate + H2O <=> 1-Phosphatidyl-1D-myo-inositol 3-phosphate + Orthophosphate (R07299, EC 3.1.3.66). Catalysed by inositol polyphosphate-4-phosphatase: INPP4A, INPP4B.
* 1-Phosphatidyl-1D-myo-inositol 3-phosphate => 1-Phosphatidyl-1D-myo-inositol 3,5-bisphosphate. ATP + 1-Phosphatidyl-1D-myo-inositol 3-phosphate <=> ADP + 1-Phosphatidyl-1D-myo-inositol 3,5-bisphosphate (R05802, EC 2.7.1.150). Catalysed by 1-phosphatidylinositol-3-phosphate 5-kinase: PIKFYVE (122226564).
* 1-Phosphatidyl-1D-myo-inositol 3,5-bisphosphate => 1-Phosphatidyl-1D-myo-inositol 5-phosphate. 1-Phosphatidyl-1D-myo-inositol 3,5-bisphosphate + H2O <=> 1-Phosphatidyl-1D-myo-inositol 5-phosphate + Orthophosphate (R10928, EC 3.1.3.95). Catalysed by myotubularin-related protein 1/2: MTMR2 (122201093); myotubularin-related protein 3/4: MTMR3 (122203417), MTMR4 (122206071); myotubularin-related protein 6/7/8: MTMR6 (122216613), MTMR7 (122217427); myotubularin-related protein 14: MTMR14 (122203458).
* 1-Phosphatidyl-1D-myo-inositol 5-phosphate => 1-Phosphatidyl-D-myo-inositol 4,5-bisphosphate. ATP + 1-Phosphatidyl-1D-myo-inositol 5-phosphate <=> ADP + 1-Phosphatidyl-D-myo-inositol 4,5-bisphosphate (R05803, EC 2.7.1.149). Catalysed by 1-phosphatidylinositol-5-phosphate 4-kinase: PIP4K2B (122205979), PIP4K2A (122223961), PIP4K2C (122224742).
* 1-Phosphatidyl-D-myo-inositol 4,5-bisphosphate => Phosphatidylinositol-3,4,5-trisphosphate. ATP + 1-Phosphatidyl-D-myo-inositol 4,5-bisphosphate <=> ADP + Phosphatidylinositol-3,4,5-trisphosphate (R04545, EC 2.7.1.153). Catalysed by phosphatidylinositol-4,5-bisphosphate 3-kinase catalytic subunit alpha/beta/delta: PIK3CA (122198690), PIK3CD (122227659), PIK3CB (122229483); phosphatidylinositol-4,5-bisphosphate 3-kinase catalytic subunit gamma: PIK3CG (122206263).
* Phosphatidylinositol-3,4,5-trisphosphate => 1-Phosphatidyl-1D-myo-inositol 3,4-bisphosphate. Phosphatidylinositol-3,4,5-trisphosphate + H2O <=> 1-Phosphatidyl-1D-myo-inositol 3,4-bisphosphate + Orthophosphate (R09827, EC 3.1.3.36, 3.1.3.86). Catalysed by inositol polyphosphate 5-phosphatase INPP5B/F: INPP5B; phosphatidylinositol-3,4,5-trisphosphate 5-phosphatase 1: INPP5D (122226792); phosphatidylinositol-3,4,5-trisphosphate 5-phosphatase 2: INPPL1 (122200106); inositol polyphosphate 5-phosphatase INPP5E: INPP5E; synaptojanin: SYNJ1, SYNJ2.
* 1-Phosphatidyl-1D-myo-inositol 3,5-bisphosphate => 1-Phosphatidyl-1D-myo-inositol 3-phosphate. 1-Phosphatidyl-1D-myo-inositol 3,5-bisphosphate + H2O <=> 1-Phosphatidyl-1D-myo-inositol 3-phosphate + Orthophosphate (R12124, EC 3.1.3.-). Catalysed by phosphatidylinositol 3,5-bisphosphate 5-phosphatase: FIG4 (122220267).
* 1-Phosphatidyl-1D-myo-inositol 4-phosphate => 1-Phosphatidyl-D-myo-inositol. 1-Phosphatidyl-1D-myo-inositol 4-phosphate + H2O <=> 1-Phosphatidyl-D-myo-inositol + Orthophosphate (R11680, EC 3.1.3.-). Catalysed by phosphatidylinositol 4-phosphatase: SACM1L (122214251); phosphatidylinositol 4-phosphatase: INPP5F (122202839).
* D-myo-Inositol 1,4,5-trisphosphate => 1D-myo-Inositol 1,4-bisphosphate. D-myo-Inositol 1,4,5-trisphosphate + H2O <=> 1D-myo-Inositol 1,4-bisphosphate + Orthophosphate (R03394, EC 3.1.3.56). Catalysed by inositol polyphosphate 5-phosphatase INPP5A: INPP5A; inositol polyphosphate 5-phosphatase INPP5J/K: INPP5J, INPP5K.
* 1D-myo-Inositol 1,4-bisphosphate => myo-Inositol 4-phosphate. 1D-myo-Inositol 1,4-bisphosphate + H2O <=> myo-Inositol 4-phosphate + Orthophosphate (R03393, EC 3.1.3.57). Catalysed by inositol polyphosphate 1-phosphatase: INPP1.
* myo-Inositol 4-phosphate => myo-Inositol. myo-Inositol 4-phosphate + H2O <=> myo-Inositol + Orthophosphate (R01186, EC 3.1.3.25). Catalysed by myo-inositol-1(or 4)-monophosphatase: IMPA2, IMPA1.
* D-myo-Inositol 1,4,5-trisphosphate => 1D-myo-Inositol 1,4,5,6-tetrakisphosphate. ATP + D-myo-Inositol 1,4,5-trisphosphate <=> ADP + 1D-myo-Inositol 1,4,5,6-tetrakisphosphate (R05800, EC 2.7.1.151). Catalysed by inositol-polyphosphate multikinase: IPMK.
* 1D-myo-Inositol 1,4,5,6-tetrakisphosphate => 1D-myo-Inositol 1,3,4,5,6-pentakisphosphate. ATP + 1D-myo-Inositol 1,4,5,6-tetrakisphosphate <=> ADP + 1D-myo-Inositol 1,3,4,5,6-pentakisphosphate (R05801, EC 2.7.1.151). Catalysed by inositol-polyphosphate multikinase: IPMK.
* 1D-myo-Inositol 1,3,4,5-tetrakisphosphate => D-myo-Inositol 1,4,5-trisphosphate. 1D-myo-Inositol 1,3,4,5-tetrakisphosphate + H2O <=> D-myo-Inositol 1,4,5-trisphosphate + Orthophosphate (R03434, EC 3.1.3.62). Catalysed by multiple inositol-polyphosphate phosphatase / 2,3-bisphosphoglycerate 3-phosphatase: MINPP1 (122201937).
* 1D-myo-Inositol 1,3,4-trisphosphate => 1D-myo-Inositol 1,3,4,5-tetrakisphosphate. ATP + 1D-myo-Inositol 1,3,4-trisphosphate <=> ADP + 1D-myo-Inositol 1,3,4,5-tetrakisphosphate (R03428, EC 2.7.1.159). Catalysed by inositol-1,3,4-trisphosphate 5/6-kinase / inositol-tetrakisphosphate 1-kinase: ITPK1.
* Phytic acid => 1-Diphosinositol pentakisphosphate. ATP + Phytic acid <=> ADP + 1-Diphosinositol pentakisphosphate (R05799, EC 2.7.4.24). Catalysed by inositol-hexakisphosphate/diphosphoinositol-pentakisphosphate 1-kinase: PPIP5K1 (122222114), PPIP5K2 (122223320).
* 1-Diphosinositol pentakisphosphate => 1D-myo-Inositol 1,5-bis(diphosphate) 2,3,4,6-tetrakisphosphate. ATP + 1-Diphosinositol pentakisphosphate <=> ADP + 1D-myo-Inositol 1,5-bis(diphosphate) 2,3,4,6-tetrakisphosphate (R10548, EC 2.7.4.21). Catalysed by inositol-hexakisphosphate 5-kinase: IP6K2 (122214309), IP6K1 (122214352), IP6K3 (122219788).
* Phytic acid => 5-PP-InsP5. ATP + Phytic acid <=> ADP + 5-PP-InsP5 (R09087, EC 2.7.4.21). Catalysed by inositol-hexakisphosphate 5-kinase: IP6K2, IP6K1, IP6K3.
* 5-PP-InsP5 => 1D-myo-Inositol 1,5-bis(diphosphate) 2,3,4,6-tetrakisphosphate. ATP + 5-PP-InsP5 <=> ADP + 1D-myo-Inositol 1,5-bis(diphosphate) 2,3,4,6-tetrakisphosphate (R08964, EC 2.7.4.24). Catalysed by inositol-hexakisphosphate/diphosphoinositol-pentakisphosphate 1-kinase: PPIP5K1, PPIP5K2.
* 1D-myo-Inositol 3,4,5,6-tetrakisphosphate <=> 1D-myo-Inositol 1,3,4,5,6-pentakisphosphate. ATP + 1D-myo-Inositol 3,4,5,6-tetrakisphosphate <=> ADP + 1D-myo-Inositol 1,3,4,5,6-pentakisphosphate (R03479, EC 2.7.1.134). Catalysed by inositol-1,3,4-trisphosphate 5/6-kinase / inositol-tetrakisphosphate 1-kinase: ITPK1.
* D-Glucose 6-phosphate <=> 1D-myo-Inositol 3-phosphate (R07324, EC 5.5.1.4). Catalysed by myo-inositol-1-phosphate synthase: ISYNA1 (122214189).

## Modules complete in this genome
* Inositol phosphate metabolism, PI=> PIP2 => Ins(1,4,5)P3 => Ins(1,3,4,5)P4 (M00130)
* Inositol phosphate metabolism, Ins(1,3,4,5)P4 => Ins(1,3,4)P3 => myo-inositol (M00131)
* Inositol phosphate metabolism, Ins(1,3,4)P3 => phytate (M00132)
